Organism: Bordetella genomosp. 8. Proteins placed by automatic annotation (unreviewed entries).

Sub-pathway: phosphatidylglycerol from CDP-diacylglycerol
Step 2 of 2: phosphatidylglycerophosphatase (EC 3.1.3.27). Genes: CAL12_02980 (A0A1W6YFS8)
  a 1,2-diacyl-sn-glycero-3-phospho-(1'-sn-glycero-3'-phosphate) + H2O = a 1,2-diacyl-sn-glycero-3-phospho-(1'-sn-glycerol) + phosphate [RHEA:33751]

Pathway: phosphatidylglycerol biosynthesis (phospholipid metabolism) in Bordetella genomosp. 8.
